Fatty acid beta-oxidation in Aspergillus oryzae RIB40

Class: Lipid metabolism. Proteins placed by automatic annotation (unreviewed entries).

Member: enoyl-CoA hydratase 2 (EC 4.2.1.119); (3R)-hydroxyacyl-CoA dehydrogenase (EC 1.1.1.n12). Genes: AO090011000326 (Q2U0S3)
  a (3R)-3-hydroxyacyl-CoA = a (2E)-enoyl-CoA + H2O [RHEA:26526]
  a (3R)-3-hydroxyacyl-CoA + NAD(+) = a 3-oxoacyl-CoA + NADH + H(+) [RHEA:32711]
Other members. Genes: AO090103000285 (Q2TYE1), AO090701000555 (Q2U862)
